Pathway: Polycomb repressive complex - Nannochloropsis gaditana
KEGG pathway ngd03083
Organism: Nannochloropsis gaditana (Eukaryotes > Protists > Stramenopiles > Eustigmatophytes)
Projected from a reference pathway through KEGG orthologs, so not all of it need apply to this organism.
Class: Genetic Information Processing > Chromosome

Genes:
  NGA_0509620: retinoblastoma binding protein 4 [K10752]
  CSNK2B (NGA_2087400): casein kinase II subunit beta [K03115]
  HDAC1_2 (NGA_0147500): histone deacetylase 1/2 [K06067; EC 3.5.1.98]
